Prephenate biosynthesis in Bacillus spizizenii TU-B-10

Class: Metabolic intermediate biosynthesis. Proteins placed by automatic annotation (unreviewed entries).

Sub-pathway: prephenate from chorismate
Step 1 of 1: chorismate mutase (EC 5.4.99.5). Genes: aroH (GYO_2496, G4NSY5)
  chorismate = prephenate [RHEA:13897]
